A KEGG organism pathway
Organism: Paenibacillus tianjinensis (Prokaryotes > Bacteria > Bacilli > Paenibacillus)
Projected from a reference pathway through KEGG orthologs, so not all of it need apply to this organism.

Reaction sequence 1
(1) 5-(2-Hydroxyethyl)-4-methylthiazole => 4-Methyl-5-(2-phosphooxyethyl)thiazole. ATP + 5-(2-Hydroxyethyl)-4-methylthiazole <=> ADP + 4-Methyl-5-(2-phosphooxyethyl)thiazole (R04448, EC 2.7.1.50). Catalysed by hydroxyethylthiazole kinase: thiM (JRJ22_11485).
(2) New starting compound: 4-Amino-5-hydroxymethyl-2-methylpyrimidine => 4-Amino-2-methyl-5-(phosphooxymethyl)pyrimidine. ATP + 4-Amino-5-hydroxymethyl-2-methylpyrimidine <=> ADP + 4-Amino-2-methyl-5-(phosphooxymethyl)pyrimidine (R03471, EC 2.7.1.49). Catalysed by hydroxymethylpyrimidine/phosphomethylpyrimidine kinase: thiD (JRJ22_11480).
(3) 4-Amino-2-methyl-5-(phosphooxymethyl)pyrimidine => 4-Amino-5-hydroxymethyl-2-methylpyrimidine diphosphate. ATP + 4-Amino-2-methyl-5-(phosphooxymethyl)pyrimidine <=> ADP + 4-Amino-5-hydroxymethyl-2-methylpyrimidine diphosphate (R04509, EC 2.7.4.7). Catalysed by hydroxymethylpyrimidine/phosphomethylpyrimidine kinase: thiD.
(4) 4-Amino-5-hydroxymethyl-2-methylpyrimidine diphosphate + 4-Methyl-5-(2-phosphooxyethyl)thiazole => Thiamin monophosphate. 4-Amino-5-hydroxymethyl-2-methylpyrimidine diphosphate + 4-Methyl-5-(2-phosphooxyethyl)thiazole <=> Diphosphate + Thiamin monophosphate (R03223, EC 2.5.1.3). Catalysed by thiamine-phosphate pyrophosphorylase: JRJ22_11475.

Reaction sequence 2 (genes listed for only part of it)
(1) Sulfur-carrier protein => Adenylyl-[sulfur-carrier protein]. Reaction R07459. No gene is listed for this step.
(2) Adenylyl-[sulfur-carrier protein] => Thiocarboxy-[sulfur-carrier protein]. [Enzyme]-S-sulfanylcysteine + Adenylyl-[sulfur-carrier protein] + Reduced acceptor <=> AMP + Thiocarboxy-[sulfur-carrier protein] + [Enzyme]-cysteine + Acceptor (R07461, EC 2.8.1.4). Catalysed by tRNA uracil 4-sulfurtransferase: thiI (JRJ22_21975).
(3) New starting compound: L-Tyrosine => Iminoglycine. L-Tyrosine + S-Adenosyl-L-methionine + Reduced acceptor <=> Iminoglycine + 4-Cresol + 5'-Deoxyadenosine + L-Methionine + Acceptor (R10246, EC 4.1.99.19). Catalysed by 2-iminoacetate synthase: thiH (JRJ22_08930), hydG (JRJ22_12805).
(4) 1-Deoxy-D-xylulose 5-phosphate + Iminoglycine + Thiocarboxy-[sulfur-carrier protein] => 2-[(2R,5Z)-2-Carboxy-4-methylthiazol-5(2H)-ylidene]ethyl phosphate. 1-Deoxy-D-xylulose 5-phosphate + Iminoglycine + Thiocarboxy-[sulfur-carrier protein] <=> 2-[(2R,5Z)-2-Carboxy-4-methylthiazol-5(2H)-ylidene]ethyl phosphate + Sulfur-carrier protein + 2 H2O (R10247, EC 2.8.1.10). Catalysed by thiazole synthase: JRJ22_08925.
(5) 2-[(2R,5Z)-2-Carboxy-4-methylthiazol-5(2H)-ylidene]ethyl phosphate <=> 2-(2-Carboxy-4-methylthiazol-5-yl)ethyl phosphate (R09977, EC 5.3.99.10). Catalysed by thiazole tautomerase (transcriptional regulator TenI): JRJ22_08915.
(6) New starting compound: Aminoimidazole ribotide => 4-Amino-2-methyl-5-(phosphooxymethyl)pyrimidine. Aminoimidazole ribotide + S-Adenosyl-L-methionine <=> 4-Amino-2-methyl-5-(phosphooxymethyl)pyrimidine + 5'-Deoxyadenosine + L-Methionine + Formate + CO (R03472, EC 4.1.99.17). Catalysed by phosphomethylpyrimidine synthase: thiC (JRJ22_00840).
(7) 4-Amino-2-methyl-5-(phosphooxymethyl)pyrimidine => 4-Amino-5-hydroxymethyl-2-methylpyrimidine diphosphate. Reaction R04509 (thiD), as in step 3 of reaction sequence 1.
(8) 4-Amino-5-hydroxymethyl-2-methylpyrimidine diphosphate + 2-(2-Carboxy-4-methylthiazol-5-yl)ethyl phosphate => Thiamin monophosphate. 4-Amino-5-hydroxymethyl-2-methylpyrimidine diphosphate + 2-(2-Carboxy-4-methylthiazol-5-yl)ethyl phosphate <=> Thiamin monophosphate + Diphosphate + CO2 (R10712, EC 2.5.1.3). Catalysed by thiamine-phosphate pyrophosphorylase: JRJ22_11475.
(9) Thiamin monophosphate => Thiamin diphosphate. Reaction R00617. No gene is listed for this step.

Further reactions
* Thiamin monophosphate => Thiamine. Thiamin monophosphate + H2O <=> Thiamine + Orthophosphate (R02135, EC 3.1.3.1, 3.1.3.100). Catalysed by alkaline phosphatase: JRJ22_26455; ribosome biogenesis GTPase / thiamine phosphate phosphatase: rsgA (JRJ22_11080), rsgA (JRJ22_15655).
* Thiamine => Thiamin diphosphate. ATP + Thiamine <=> AMP + Thiamin diphosphate (R00619, EC 2.7.6.2). Catalysed by thiamine pyrophosphokinase: JRJ22_14960.
* Thiamin diphosphate => Thiamin monophosphate. Thiamin diphosphate + H2O <=> Thiamin monophosphate + Orthophosphate (R00615, EC 3.6.1.-). Catalysed by ribosome biogenesis GTPase / thiamine phosphate phosphatase: rsgA.
* Thiamin diphosphate => Thiamin triphosphate. Thiamin diphosphate + ADP <=> Thiamin triphosphate + AMP (R11319, EC 2.7.4.3). Catalysed by adenylate kinase: JRJ22_26105.
* D-Glyceraldehyde 3-phosphate + Pyruvate => 1-Deoxy-D-xylulose 5-phosphate. Pyruvate + D-Glyceraldehyde 3-phosphate <=> 1-Deoxy-D-xylulose 5-phosphate + CO2 (R05636, EC 2.2.1.7). Catalysed by 1-deoxy-D-xylulose-5-phosphate synthase: dxs (JRJ22_20350).
* [Enzyme]-cysteine + L-Cysteine => [Enzyme]-S-sulfanylcysteine. [Enzyme]-cysteine + L-Cysteine <=> [Enzyme]-S-sulfanylcysteine + L-Alanine (R07460, EC 2.8.1.7). Catalysed by cysteine desulfurase: JRJ22_21980, JRJ22_22495.

The pathway described above: Thiamine metabolism - Paenibacillus tianjinensis
KEGG pathway ptj00730
Class: Metabolism > Metabolism of cofactors and vitamins

Modules complete in this genome
* Thiamine salvage pathway, HMP/HET => TMP (M00899)
